Polypeptide chain elongation in Halomicronema hongdechloris C2206

Class: Protein biosynthesis. Proteins placed by automatic annotation (unreviewed entries).

Other members. Genes: efp (XM38_000710, A0A1Z3HFW8)
